3-deoxy-D-manno-octulosonate biosynthesis in Wenxinia marina DSM 24838

Class: Carbohydrate biosynthesis. Proteins placed by automatic annotation (unreviewed entries).

Sub-pathway: 3-deoxy-D-manno-octulosonate from D-ribulose 5-phosphate
Step 2 of 3: 3-deoxy-8-phosphooctulonate synthase (EC 2.5.1.55). Genes: kdsA (Wenmar_04103, A0A0D0QGJ6)
  D-arabinose 5-phosphate + phosphoenolpyruvate + H2O = 3-deoxy-alpha-D-manno-2-octulosonate-8-phosphate + phosphate [RHEA:14053]
